Organism: Trifolium pratense
Source: RedcloverCyc enzyme list, placed on PMN pathways by enzyme name (computationally predicted pathway/genome database)

Reaction steps:
1. NAD(P)H + 2-oxoglutarate + ammonium + H+ <=> NAD(P)+ + H2O + L-glutamate (EC 1.4.1.3)
   enzyme: glutamate dehydrogenase, encoded by TP57577_TGAC_V2_GENE8761, TP57577_TGAC_V2_GENE17120, TP57577_TGAC_V2_GENE31427, TP57577_TGAC_V2_GENE169
2. L-glutamate + ATP => γ-L-glutamyl 5-phosphate + ADP (EC 2.7.2.11)
   enzyme: glutamate 5-kinase, encoded by TP57577_TGAC_V2_GENE27326, TP57577_TGAC_V2_GENE17887, TP57577_TGAC_V2_GENE10324
3. γ-L-glutamyl 5-phosphate + NADPH + H+ => L-glutamate 5-semialdehyde + phosphate + NADP+ (EC 1.2.1.41)
   enzyme: glutamate-5-semialdehyde dehydrogenase, encoded by TP57577_TGAC_V2_GENE27326, TP57577_TGAC_V2_GENE17887, TP57577_TGAC_V2_GENE10324
4. L-glutamate + L-glutamate 5-semialdehyde => L-ornithine + 2-oxoglutarate (EC 2.6.1.13)
   enzyme: ornithine aminotransferase, encoded by TP57577_TGAC_V2_GENE13303

Genes (8): TP57577_TGAC_V2_GENE8761, TP57577_TGAC_V2_GENE17120, TP57577_TGAC_V2_GENE31427, TP57577_TGAC_V2_GENE169, TP57577_TGAC_V2_GENE27326, TP57577_TGAC_V2_GENE17887, TP57577_TGAC_V2_GENE10324, TP57577_TGAC_V2_GENE13303

This is the pathway L-ornithine biosynthesis II

Identifier: ARGININE-SYN4-PWY
Pathway class: L-Ornithine Biosynthesis
Evidence in the reference record: computational

Summary (from the reference record of this pathway):
General Background L-ornithine is an amino acid, but it is not a component of proteins nor is it coded for by DNA. In mammals, it plays a role in the urea cycle for the disposal of ammonia where it is synthesized from L-arginine by arginase 1. It is also a precursor of L-arginine synthesis in the urea cycle and nitric oxide biosynthesis II (mammals). The initial steps of ornithine biosynthesis in lower organisms proceeds either via N acetylated intermediates or the use of a dedicated carrier protein to protect the intermediates. This is presumed to prevent the spontaneous cyclization of glutamate derivatives, which leads to proline biosynthesis [PMID 12633501]. Indeed in mammals, L-glutamate-5-semialdehyde can spontaneously cyclize to (S)-1-pyrroline-5-carboxylate, an intermediate in L-proline biosynthesis I. In lower organisms that lack the nitric oxide biosynthesis II (mammals) and urea cycle, ornithine participates in the de novo biosynthesis of L-arginine. About this Pathway This pathway describes the de novo biosynthesis of L-ornithine from 2-oxoglutarate which occurs in the mitochondria. L-glutamate is formed from 2-oxoglutarate within the mitochondrial matrix by the mitochondrial glutamate dehydrogenases [PMID 8207021]. L-glutamate is then converted to L-glutamate-5-semialdehyde by mitochondrial δ-1-pyrroline-5-carboxylate synthase [PMID 8761662]. The conversion of L-glutamate-5-semialdehyde to L-ornithine occurs within the mitochondrial lumen by ornithine aminotransferase [PMID 2507357]. At this point, L-ornithine can enter either nitric oxide biosynthesis II (mammals) or urea cycle to synthesize L-arginine.
